Methionine Metabolism in Pseudonocardia acaciae DSM 45401
Subsystem of EMBL GEMs Pseudonocardia acaciae DSM 45401, a genome-scale metabolic model of Pseudonocardia acaciae DSM 45401. It holds 17 reactions and 19 genes.
The model file names no subsystems; reactions are grouped by the subsystem or pathway that their identifiers have in BiGG, VMH, KEGG or MetaCyc, so a group may be only a fragment of its pathway.

- Acetyl-CoA + L-Homoserine <-> CoA + O Acetyl L homoserine in the cytosol. Homoserine O trans acetylase (EC 2.3.1.31), encoded by WP_028925794.1 or WP_028925796.1 or WP_051580424.1.
- Hydrogen sulfide + O Acetyl L homoserine -> Acetate + H+ + L-Homocysteine in the cytosol. O acetylhomoserine  thiol  lyase (EC 2.5.1.49), encoded by WP_028925794.1.
- S-Adenosyl-L-homocysteine + H2O <-> Adenosine + L-Homocysteine in the cytosol. Adenosylhomocysteinase (EC 3.3.1.1), encoded by WP_051581235.1.
- L-Homocysteine + L-Serine -> L-Cystathionine + H2O in the cytosol. Cystathionine beta synthase (EC 4.2.1.22), encoded by WP_028926747.1 or WP_028927935.1.
- L-Cystathionine + H2O -> L-Homocysteine + Ammonium + Pyruvate in the cytosol. Cystathionine b-lyase (EC 4.4.1.8), encoded by WP_028921700.1 or WP_028925794.1.
- S-Adenosyl-L-methionine + L-Homocysteine -> S-Adenosyl-L-homocysteine + H+ + L-Methionine in the cytosol. Homocysteine S-methyltransferase (EC 2.1.1.10), encoded by WP_037062587.1 or WP_037068329.1.
- S-Adenosyl-L-methionine + Cytosine <-> S-Adenosyl-L-homocysteine + H+ + 5-Methylcytosine in the cytosol. Cytosine 5 methyltransferase (EC 2.1.1.37), no gene assigned.
- ATP + H2O + L-Methionine -> S-Adenosyl-L-methionine + Phosphate + Diphosphate in the cytosol. Methionine adenosyltransferase (EC 2.5.1.6), encoded by WP_028922964.1.
- Hydrogen peroxide + L-Methionine -> H2O + L-Methionine Sulfoxide in the cytosol. Methionine oxidation (spontaneous), spontaneous (no gene).
- L-Methionine Sulfoxide + Reduced thioredoxin -> H2O + L-Methionine + Oxidized thioredoxin in the cytosol. L-methionine-S-oxide reductase (EC 1.8.4.14), encoded by (WP_028924234.1 and WP_028924300.1) or (WP_028924234.1 and WP_037067533.1) or (WP_028924234.1 and WP_037068877.1).
- Hydrogen peroxide + L-Methionine -> H2O + L-methionine-R-sulfoxide in the cytosol. Methionine oxidation 2 (spontaneous), spontaneous (no gene).
- L-methionine-R-sulfoxide + Reduced thioredoxin -> H2O + L-Methionine + Oxidized thioredoxin in the cytosol. L-methionine-R-sulfoxide reductase (EC 1.8.4.14), encoded by WP_028922879.1.
- 5-Methyltetrahydrofolate + L-Homocysteine -> H+ + L-Methionine + 5,6,7,8-Tetrahydrofolate in the cytosol. Methionine synthase (EC 2.1.1.13), encoded by WP_028924117.1 or WP_028927080.1 or WP_037066193.1 or WP_051581176.1.
- 5-Methyltetrahydrofolate + L-Homocysteine -> L-Methionine + 5,6,7,8-Tetrahydrofolate in the cytosol. METS (EC 2.1.1.13), encoded by WP_051581176.1.
- L-Homoserine + Succinyl-CoA -> CoA + O-Succinyl-L-homoserine in the cytosol. Homoserine O-succinyltransferase (EC 2.3.1.46), no gene assigned.
- L-Cysteine + O-Succinyl-L-homoserine -> L-Cystathionine + H+ + Succinate in the cytosol. O-succinylhomoserine lyase (L-cysteine) (EC 2.5.1.48), encoded by WP_028925794.1.
- Hydrogen sulfide + O-Succinyl-L-homoserine -> H+ + L-Homocysteine + Succinate in the cytosol. O-succinylhomoserine lyase (H2S) (EC 2.5.1.48), encoded by WP_028925794.1.